IMP biosynthesis via salvage pathway in Desulfacinum infernum DSM 9756

Class: Purine metabolism. Proteins placed by automatic annotation (unreviewed entries).

Sub-pathway: IMP from hypoxanthine
Step 1 of 1: hypoxanthine phosphoribosyltransferase (EC 2.4.2.8). Genes: SAMN02745206_02247 (A0A1M5CQJ1)
  GMP + diphosphate = guanine + 5-phospho-alpha-D-ribose 1-diphosphate [RHEA:25424]
  IMP + diphosphate = hypoxanthine + 5-phospho-alpha-D-ribose 1-diphosphate [RHEA:17973]
